KEGG_FORMAMIDOPYRIMIDINE-DNA_GLYCOSYLASE
Populus trichocarpa, PlantGSEA

formamidopyrimidine-DNA glycosylase

Genes (1):
- Potri.003G031100
